One subsystem of Gemmobacter-aquarius (paromita98/RECONSTRUCTION-OF-GENOME-SCALE-METABOLIC-MODEL), a genome-scale metabolic model of Paragemmobacter aquarius: 5 reactions.

- H2O + Gluconolactone => H+ + GLCN in the cytosol. D-Glucono-1,5-lactone lactonohydrolase (EC 3.1.1.17), no gene assigned. KEGG R01519; MetaNetX MNXR107037.
- H2O + L-Arabinono-1,5-lactone => H+ + L-Arabinonate in the cytosol. L-Arabinono-1,5-lactone lactonohydrolase (EC 3.1.1.17), no gene assigned.
- H2O + L-Gulonolactone <=> H+ + Gulonate in the cytosol. L-Gulono-1,4-lactone lactonohydrolase (EC 3.1.1.17), no gene assigned. KEGG R02933; MetaNetX MNXR100250.
- H2O + 2-Oxepanone => H+ + 6-Hydroxyhexanoate in the cytosol. epsilon-Caprolactone lactonohydrolase (EC 3.1.1.17), no gene assigned. KEGG R03751; MetaNetX MNXR108397.
- H2O + Dehydroascorbate => 2,3-Dioxo-L-gulonate in the cytosol. L-Dehydroascorbate lactonohydrolase (EC 3.1.1.17), no gene assigned. KEGG R04785; MetaNetX MNXR97151.

Subsystem: L-ascorbate biosynthesis IV (animals, D-glucuronate pathway)